# Biotin metabolism - Bradyrhizobium symbiodeficiens
KEGG pathway bsym00780
Organism: Bradyrhizobium symbiodeficiens (Prokaryotes > Bacteria > Alphaproteobacteria > Bradyrhizobium)
Derived from the reference map by orthology, which does not show that the pathway is active here.
Class: Metabolism > Metabolism of cofactors and vitamins

Biotin (vitamin H or vitamin B7) is the essential cofactor of biotin-dependent carboxylases, such as pyruvate carboxylase and acetyl-CoA carboxylase. Mammals cannot synthesize biotin, while in bacteria, fungi, and plants it is synthesized from pimelate thioester through different pathways. In E. coli and many organisms, pimelate thioester is derived from malonyl-ACP. The pathway starts with the methylation to malonyl-ACP methyl ester, followed by the fatty acid chain elongation cycle to form pimeloyl-ACP methyl ester, which is then demethylated to form pimeloyl-ACP. Pimeloyl-ACP is converted to biotin through the final four steps in the biotin bicyclic ring assembly, which are conserved among biotin-producing organisms. In B. subtilis, biotin is derived from pimeloyl-ACP formed by oxidative cleavage of long-chain acyl-ACPs. Some bacteria synthesize biotin from pimeloyl-CoA derived from pimelate. Biotin is covalently attached to biotin-dependent carboxylase by biotin protein ligase, also known as holocarboxylase synthase in mammals, to form an active holocarboxylase. After degradation of the biotinylated carboxylase into biocytin, it is further degraded by biotinidase to release free biotin, which is recycled in holocarboxylase synthesis. Biotin is catabolized by beta-oxidation of the valeric acid side chain or oxidation of sulfur in the heterocyclic ring.

Pimeloyl-ACP biosynthesis, BioC-BioH pathway, malonyl-ACP => pimeloyl-ACP (module M00572, partly present):
Step 1: Malonyl-[acyl-carrier protein] => Malonyl-[acp] methyl ester. Reaction R09543. No gene is listed for this step.
Step 2: Malonyl-[acp] methyl ester => 3-Ketoglutaryl-[acp] methyl ester. Malonyl-[acp] methyl ester + Malonyl-[acyl-carrier protein] <=> 3-Ketoglutaryl-[acp] methyl ester + CO2 + Acyl-carrier protein (R10115, EC 2.3.1.179, 2.3.1.41). Catalysed by 3-oxoacyl-[acyl-carrier-protein] synthase I: fabB (CIT39_30610); 3-oxoacyl-[acyl-carrier-protein] synthase II: fabF (CIT39_12275), CIT39_11080, CIT39_11085, fabF (CIT39_05915).
Step 3: 3-Ketoglutaryl-[acp] methyl ester => 3-Hydroxyglutaryl-[acp] methyl ester. 3-Ketoglutaryl-[acp] methyl ester + NADPH + H+ <=> 3-Hydroxyglutaryl-[acp] methyl ester + NADP+ (R10116, EC 1.1.1.100). Catalysed by 3-oxoacyl-[acyl-carrier protein] reductase: CIT39_26590, CIT39_26595, fabG (CIT39_12265), CIT39_07380, CIT39_21140, CIT39_22675, CIT39_27385, CIT39_28140, CIT39_01485, CIT39_00245, CIT39_00150, CIT39_24185, CIT39_08755.
Step 4: 3-Hydroxyglutaryl-[acp] methyl ester => Enoylglutaryl-[acp] methyl ester. 3-Hydroxyglutaryl-[acp] methyl ester <=> Enoylglutaryl-[acp] methyl ester + H2O (R10117, EC 4.2.1.59). Catalysed by 3-hydroxyacyl-[acyl-carrier-protein] dehydratase: fabZ (CIT39_15985), CIT39_11090.
Step 5: Enoylglutaryl-[acp] methyl ester => Glutaryl-[acp] methyl ester. Enoylglutaryl-[acp] methyl ester + NADPH + H+ <=> Glutaryl-[acp] methyl ester + NADP+ (R10118, EC 1.3.1.10). Catalysed by enoyl-[acyl-carrier protein] reductase I: fabI (CIT39_30605), fabI (CIT39_06980).
Step 6: Glutaryl-[acp] methyl ester => 3-Ketopimeloyl-[acp] methyl ester. Glutaryl-[acp] methyl ester + Malonyl-[acyl-carrier protein] <=> 3-Ketopimeloyl-[acp] methyl ester + CO2 + Acyl-carrier protein (R10119, EC 2.3.1.179, 2.3.1.41). Catalysed by 3-oxoacyl-[acyl-carrier-protein] synthase I: fabB; 3-oxoacyl-[acyl-carrier-protein] synthase II: fabF, CIT39_11080, CIT39_11085.
Step 7: 3-Ketopimeloyl-[acp] methyl ester => 3-Hydroxypimeloyl-[acp] methyl ester. 3-Ketopimeloyl-[acp] methyl ester + NADPH + H+ <=> 3-Hydroxypimeloyl-[acp] methyl ester + NADP+ (R10120, EC 1.1.1.100). Catalysed by 3-oxoacyl-[acyl-carrier protein] reductase: CIT39_26590, CIT39_26595, fabG, CIT39_07380, CIT39_21140, CIT39_22675, CIT39_27385, CIT39_28140, CIT39_01485, CIT39_00245, CIT39_00150, CIT39_24185, CIT39_08755.
Step 8: 3-Hydroxypimeloyl-[acp] methyl ester => Enoylpimeloyl-[acp] methyl ester. 3-Hydroxypimeloyl-[acp] methyl ester <=> Enoylpimeloyl-[acp] methyl ester + H2O (R10121, EC 4.2.1.59). Catalysed by 3-hydroxyacyl-[acyl-carrier-protein] dehydratase: fabZ, CIT39_11090.
Step 9: Enoylpimeloyl-[acp] methyl ester => Pimeloyl-[acyl-carrier protein] methyl ester. Enoylpimeloyl-[acp] methyl ester + NADPH + H+ <=> Pimeloyl-[acyl-carrier protein] methyl ester + NADP+ (R10122, EC 1.3.1.10). Catalysed by enoyl-[acyl-carrier protein] reductase I: fabI.
Step 10: Pimeloyl-[acyl-carrier protein] methyl ester => Pimeloyl-[acyl-carrier protein]. Reaction R09725. No gene is listed for this step.

Further reactions:
* Biotin => Biotinyl-5'-AMP. ATP + Biotin <=> Diphosphate + Biotinyl-5'-AMP (R01074, EC 6.3.4.15). Catalysed by BirA family transcriptional regulator, biotin operon repressor / biotin---[acetyl-CoA-carboxylase] ligase: CIT39_16205.
* Biotinyl-5'-AMP => Holo-[carboxylase]. Biotinyl-5'-AMP + Apo-[carboxylase] <=> AMP + Holo-[carboxylase] (R05145, EC 6.3.4.15). Catalysed by BirA family transcriptional regulator, biotin operon repressor / biotin---[acetyl-CoA-carboxylase] ligase: CIT39_16205.
* Biotin sulfoxide => Biotin. Biotin sulfoxide + NADPH + H+ <=> Biotin + NADP+ + H2O (R10127, EC 1.-.-.-). Catalysed by biotin/methionine sulfoxide reductase: CIT39_22530, CIT39_22700.
